Vitamin B6 metabolism - Pseudoalteromonas marina
KEGG pathway pmaa00750
Organism: Pseudoalteromonas marina (Prokaryotes > Bacteria > other Gammaproteobacteria > Pseudoalteromonas)
The steps and any description are KEGG's general ones. This genome's genes are matched to them by orthology.
Class: Metabolism > Metabolism of cofactors and vitamins

Pyridoxal phosphate biosynthesis, erythrose-4P => pyridoxal-P (module M00124, complete in this genome):
1) D-Erythrose 4-phosphate <=> 4-Phospho-D-erythronate. D-Erythrose 4-phosphate + NAD+ + H2O <=> 4-Phospho-D-erythronate + NADH + H+ (R01825, EC 1.2.1.72). Catalysed by D-erythrose 4-phosphate dehydrogenase: gapA (CPA52_12745).
2) 4-Phospho-D-erythronate <=> 2-Oxo-3-hydroxy-4-phosphobutanoate. 4-Phospho-D-erythronate + NAD+ <=> 2-Oxo-3-hydroxy-4-phosphobutanoate + NADH + H+ (R04210, EC 1.1.1.290). Catalysed by erythronate-4-phosphate dehydrogenase: CPA52_04855.
3) 2-Oxo-3-hydroxy-4-phosphobutanoate <=> O-Phospho-4-hydroxy-L-threonine. O-Phospho-4-hydroxy-L-threonine + 2-Oxoglutarate <=> 2-Oxo-3-hydroxy-4-phosphobutanoate + L-Glutamate (R05085, EC 2.6.1.52). Catalysed by phosphoserine aminotransferase: CPA52_07650.
4) O-Phospho-4-hydroxy-L-threonine => 2-Amino-3-oxo-4-phosphonooxybutyrate. O-Phospho-4-hydroxy-L-threonine + NAD+ <=> 2-Amino-3-oxo-4-phosphonooxybutyrate + NADH + H+ (R05681, EC 1.1.1.262). Catalysed by 4-hydroxythreonine-4-phosphate dehydrogenase: pdxA (CPA52_02240).
5) 2-Amino-3-oxo-4-phosphonooxybutyrate => 3-Amino-2-oxopropyl phosphate. 2-Amino-3-oxo-4-phosphonooxybutyrate <=> 3-Amino-2-oxopropyl phosphate + CO2 (R07406, EC 1.1.1.262). Catalysed by 4-hydroxythreonine-4-phosphate dehydrogenase: pdxA.
6) 3-Amino-2-oxopropyl phosphate => Pyridoxine phosphate. 3-Amino-2-oxopropyl phosphate + 1-Deoxy-D-xylulose 5-phosphate <=> Pyridoxine phosphate + Orthophosphate + 2 H2O (R05838, EC 2.6.99.2). Catalysed by pyridoxine 5-phosphate synthase: CPA52_12030.
7) Pyridoxine phosphate => Pyridoxal phosphate. Pyridoxine phosphate + Oxygen <=> Hydrogen peroxide + Pyridoxal phosphate (R00278, EC 1.4.3.5). Catalysed by pyridoxamine 5'-phosphate oxidase: pdxH (CPA52_12420).

Further reactions:
O-Phospho-4-hydroxy-L-threonine => 4-Hydroxy-L-threonine. O-Phospho-4-hydroxy-L-threonine + H2O <=> 4-Hydroxy-L-threonine + Orthophosphate (R05086, EC 4.2.3.1). Catalysed by threonine synthase: CPA52_03405.
Pyridoxine <=> Pyridoxal. Pyridoxine + Oxygen <=> Pyridoxal + Hydrogen peroxide (R01711, EC 1.4.3.5). Catalysed by pyridoxamine 5'-phosphate oxidase: pdxH.
Pyridoxamine phosphate => Pyridoxal phosphate. Pyridoxamine phosphate + H2O + Oxygen <=> Pyridoxal phosphate + Ammonia + Hydrogen peroxide (R00277, EC 1.4.3.5). Catalysed by pyridoxamine 5'-phosphate oxidase: pdxH.
Pyridoxamine <=> Pyridoxal. Pyridoxamine + H2O + Oxygen <=> Pyridoxal + Ammonia + Hydrogen peroxide (R01710, EC 1.4.3.5). Catalysed by pyridoxamine 5'-phosphate oxidase: pdxH.

Modules complete in this genome:
Pyridoxal phosphate biosynthesis, erythrose-4P => pyridoxal-P (M00124)
